Fatty acid activation in Pseudonocardia oroxyli CGMCC 4 3143
Subsystem of EMBL GEMs Pseudonocardia oroxyli CGMCC 4 3143, a genome-scale metabolic model of Pseudonocardia oroxyli CGMCC 4 3143. It holds 6 reactions and 7 genes.
The model file names no subsystems; reactions are grouped by the subsystem or pathway that their identifiers have in BiGG, VMH, KEGG or MetaCyc, so a group may be only a fragment of its pathway.

1. Fatty acid  CoA ligase  hexadecanoate, EC 6.2.1.3
   ATP + CoA + Hexadecanoate (n-C16:0) => AMP + Palmitoyl-CoA (n-C16:0CoA) + Diphosphate  (cytosol)
   Genes: WP_093075732.1 or WP_093076454.1 or WP_093076944.1 or WP_093078953.1 or WP_093084896.1 or WP_093087385.1 or WP_093088637.1

2. Fatty acid  CoA ligase  hexadecenoate
   ATP + CoA + Hexadecenoate (n-C16:1) => AMP + Hexadecenoyl-CoA (n-C16:1CoA) + Diphosphate  (cytosol)
   Genes: WP_093076454.1 or WP_093076944.1 or WP_093078953.1 or WP_093084896.1 or WP_093087385.1

3. Fatty acid  CoA ligase  octadecanoate, EC 6.2.1.3
   ATP + CoA + Octadecanoate (n-C18:0) => AMP + Diphosphate + Stearoyl-CoA (n-C18:0CoA)  (cytosol)
   Genes: WP_093084896.1 or WP_093088637.1

4. Fatty acid  CoA ligase  octadecenoate
   ATP + CoA + Octadecenoate (n-C18:1) => AMP + Octadecenoyl-CoA (n-C18:1CoA) + Diphosphate  (cytosol)
   Genes: WP_093076454.1 or WP_093076944.1 or WP_093078953.1 or WP_093084896.1 or WP_093087385.1

5. Fatty-acid--CoA ligase
   ATP + CoA + Arachidic acid => AMP + Diphosphate + Arachidyl coenzyme A  (cytosol)
   Genes: WP_093084896.1

6. Fatty-acid--CoA ligase (octanoate), EC 6.2.1.3
   ATP + CoA + Octanoate (n-C8:0) => AMP + Octanoyl-CoA (n-C8:0CoA) + Diphosphate  (cytosol)
   Genes: WP_093084896.1

Genes: WP_093075732.1, WP_093076454.1, WP_093076944.1, WP_093078953.1, WP_093084896.1, WP_093087385.1, WP_093088637.1